GMP biosynthesis in Glycomyces albidus

Class: Purine metabolism. Proteins placed by automatic annotation (unreviewed entries).

Sub-pathway: GMP from XMP (L-Gln route)
Step 1 of 1: GMP synthase (glutamine-hydrolyzing) (EC 6.3.5.2). Genes: guaA (GFD30_06230, A0A6L5G6C1)
  XMP + L-glutamine + ATP + H2O = GMP + L-glutamate + AMP + diphosphate + 2 H(+) [RHEA:11680]
